One subsystem of EMBL GEMs Belliella pelovolcani DSM 46698, a genome-scale metabolic model of Belliella pelovolcani DSM 46698: 11 reactions and 9 genes.
The model file names no subsystems; reactions are grouped by the subsystem or pathway that their identifiers have in BiGG, VMH, KEGG or MetaCyc, so a group may be only a fragment of its pathway.

1. 3-deoxy -D-manno-octulosonic -acid 8-phosphate synthase, EC 2.5.1.55
   D-Arabinose 5-phosphate + H2O + Phosphoenolpyruvate → 3-Deoxy-D-manno-octulosonate 8-phosphate + Phosphate  (cytosol)
   Genes: WP_076502919.1

2. 3-deoxy-manno-octulosonate-8-phosphatase, EC 3.1.3.45
   H2O + 3-Deoxy-D-manno-octulosonate 8-phosphate → 3-Deoxy-D-manno-2-octulosonate + Phosphate  (cytosol)
   Genes: WP_076502920.1

3. 3-deoxy-manno-octulosonate cytidylyltransferase, EC 2.7.7.38
   CTP + 3-Deoxy-D-manno-2-octulosonate → CMP-3-deoxy-D-manno-octulosonate + Diphosphate  (cytosol)
   Genes: WP_076499386.1

4. 3-deoxy-D-manno-octulosonic acid transferase, EC 2.4.99.12
   CMP-3-deoxy-D-manno-octulosonate + 2,3,2'3'-Tetrakis(beta-hydroxymyristoyl)-D-glucosaminyl-1,6-beta-D-glucosamine 1,4'-bisphosphate → CMP + H+ + KDO-lipid IV(A)  (cytosol)
   Genes: WP_084565746.1

5. 3-deoxy-D-manno-octulosonic acid transferase, EC 2.4.99.13
   CMP-3-deoxy-D-manno-octulosonate + KDO-lipid IV(A) → CMP + H+ + KDO(2)-lipid IV(A)  (cytosol)
   Genes: WP_084565746.1

6. UDP-N-acetylglucosamine acyltransferase, EC 2.3.1.129
   (R)-3-Hydroxytetradecanoyl-[acyl-carrier protein] + UDP-N-acetyl-D-glucosamine ⇌ Acyl carrier protein + UDP-3-O-(3-hydroxytetradecanoyl)-N-acetylglucosamine  (cytosol)
   Genes: WP_076502504.1

7. UDP-3-O-acetylglucosamine deacetylase, EC 3.5.1.108
   H2O + UDP-3-O-(3-hydroxytetradecanoyl)-N-acetylglucosamine → Acetate + UDP-3-O-(3-hydroxytetradecanoyl)-D-glucosamine  (cytosol)
   Genes: WP_076502503.1

8. UDP-3-O-(3-hydroxymyristoyl)glucosamine acyltransferase, EC 2.3.1.191
   (R)-3-Hydroxytetradecanoyl-[acyl-carrier protein] + UDP-3-O-(3-hydroxytetradecanoyl)-D-glucosamine → Acyl carrier protein + H+ + UDP-2,3-bis(3-hydroxytetradecanoyl)glucosamine  (cytosol)
   Genes: WP_076502502.1

9. Lipid A disaccaride synthase, EC 2.4.1.182
   2,3-Bis(3-hydroxytetradecanoyl)-beta-D-glucosaminyl 1-phosphate + UDP-2,3-bis(3-hydroxytetradecanoyl)glucosamine → H+ + Lipid A Disaccharide + UDP  (cytosol)
   Genes: WP_076503123.1

10. Tetraacyldisaccharide 4'kinase, EC 2.7.1.130
   ATP + Lipid A Disaccharide → ADP + H+ + 2,3,2'3'-Tetrakis(beta-hydroxymyristoyl)-D-glucosaminyl-1,6-beta-D-glucosamine 1,4'-bisphosphate  (cytosol)
   Genes: WP_076502412.1

11. UDP-sugar hydrolase, EC 3.6.1.54
   H2O + UDP-2,3-bis(3-hydroxytetradecanoyl)glucosamine → 2 H+ + 2,3-Bis(3-hydroxytetradecanoyl)-beta-D-glucosaminyl 1-phosphate + UMP  (cytosol)

Subsystem: Lipopolysaccharide Biosynthesis / Recycling